Protoporphyrin-IX biosynthesis in Nocardioides zeae

Class: Porphyrin-containing compound metabolism. Proteins placed by automatic annotation (unreviewed entries).

Sub-pathway: 5-aminolevulinate from L-glutamyl-tRNA(Glu)
Step 1 of 2: glutamyl-tRNA reductase (EC 1.2.1.70). Genes: hemA (G3T38_19290, A0A6P0HQG8)
  (S)-4-amino-5-oxopentanoate + tRNA(Glu) + NADP(+) = L-glutamyl-tRNA(Glu) + NADPH + H(+) [RHEA:12344]
Step 2 of 2: glutamate-1-semialdehyde 2,1-aminomutase (EC 5.4.3.8). Genes: hemL (G3T38_19265, A0A6P0HQ27)
  (S)-4-amino-5-oxopentanoate = 5-aminolevulinate [RHEA:14265]

Sub-pathway: coproporphyrinogen-III from 5-aminolevulinate
Step 1 of 4: porphobilinogen synthase (EC 4.2.1.24). Genes: hemB (G3T38_19275, A0A6P0HP29)
  2 5-aminolevulinate = porphobilinogen + 2 H2O + H(+) [RHEA:24064]
Step 4 of 4: uroporphyrinogen decarboxylase (EC 4.1.1.37). Genes: hemE (G3T38_03430, A0A6P0HF17)
  uroporphyrinogen III + 4 H(+) = coproporphyrinogen III + 4 CO2 [RHEA:19865]
